Organism: Rattus norvegicus (translated from human by orthology)
Modification: phosphorylation
Evidence: text mining, prediction, high-throughput screens or automatic expansion of pathway diagrams; not curated as such by hand; the effect may be indirect

Proteins and sites reported downstream:
1. Fgr: Tyr400 [PhosphoNetworks]
2. Src: Tyr530 [REACH, Sparser; PMID 26453921, 27600824]

Upstream protein: Matk